MapMan bin: Cell cycle organisation > mitosis and meiosis > metaphase to anaphase transition > Anaphase-Promoting Complex/Cyclosome (APC/C)-dependent ubiquitination > APC/C E3 ubiquitin protein ligase complex > arc lamp subcomplex > component APC3
Species: Avicennia marina
Database: MapMan bin assignment (PLAZA 5.0)
Identifier: 13.3.3.1.1.2.1
Parent bin: Cell cycle organisation > mitosis and meiosis > metaphase to anaphase transition > Anaphase-Promoting Complex/Cyclosome (APC/C)-dependent ubiquitination > APC/C E3 ubiquitin protein ligase complex > arc lamp subcomplex

Genes assigned to this bin (1):
- MSTRG.22791
